EMBL GEMs Polynucleobacter asymbioticus QLW P1DMWA 1: Vitamins and Cofactor Biosynthesis
Organism: Polynucleobacter asymbioticus QLW P1DMWA 1
6 reactions and 4 genes.
The model file names no subsystems; reactions are grouped by the subsystem or pathway that their identifiers have in BiGG, VMH, KEGG or MetaCyc, so a group may be only a fragment of its pathway.

1. Acyl Carrier Protein Synthase (ACPS), EC 3.6.1.-
   CoA + H2O => 2 H+ + Pantetheine 4'-phosphate + Adenosine 3',5'-bisphosphate  (cytosol)
   Genes: WP_011902366.1

2. Hydroxymethylpyrimidine kinase (CTP) (HMPK2)
   4-Amino-5-hydroxymethyl-2-methylpyrimidine + CTP => 4-Amino-2-methyl-5-phosphomethylpyrimidine + CDP + H+  (cytosol)
   Genes: WP_011902730.1

3. Hydroxymethylpyrimidine kinase (UTP) (HMPK3)
   4-Amino-5-hydroxymethyl-2-methylpyrimidine + UTP => 4-Amino-2-methyl-5-phosphomethylpyrimidine + H+ + UDP  (cytosol)
   Genes: WP_011902730.1

4. Hydroxymethylpyrimidine kinase (GTP) (HMPK4)
   4-Amino-5-hydroxymethyl-2-methylpyrimidine + GTP => 4-Amino-2-methyl-5-phosphomethylpyrimidine + GDP + H+  (cytosol)
   Genes: WP_011902730.1

5. 2C-methyl-D-erythritol 2,4 cyclodiphosphate dehydratase (MECDPDH4)
   2-C-methyl-D-erythritol 2,4-cyclodiphosphate + H+ + Ferredoxin (reduced form 4:2) => 1-hydroxy-2-methyl-2-(E)-butenyl 4-diphosphate + H2O + Ferredoxin (oxidized form 4:2)  (cytosol)
   Genes: WP_011903130.1

6. Phosphopantothenate-cysteine ligase (PPNCL), EC 6.3.2.5
   D-4'-Phosphopantothenate + CTP + L-Cysteine => N-((R)-4-Phosphopantothenoyl)-L-cysteine + CDP + H+ + Phosphate  (cytosol)
   Genes: WP_011903578.1

Genes: WP_011902366.1, WP_011902730.1, WP_011903130.1, WP_011903578.1